Lipoprotein biosynthesis (signal peptide cleavage) in Klenkia marina

Class: Protein modification. Proteins placed by automatic annotation (unreviewed entries).

Other members. Genes: lspA (SAMN03159343_2383, A0A1G4YA68), lspA (SAMN03159343_4072, A0A1G4Z3Q4)
